Organism: Ponticoccus alexandrii C31, genome GCF_016806125.1 (Alphaproteobacteria); 11 of 21 orthologous groups of one pathway present.

- TufA, Translation elongation factor EF-Tu, a GTPase (COG0050): GQA70_RS02340 (WP_039615500.1, 391 aa)
- Pth, Peptidyl-tRNA hydrolase (COG0193; EC 3.1.1.29): GQA70_RS11800 (WP_023850158.1, 225 aa)
- PrfA, Protein chain release factor RF1 (COG0216): GQA70_RS08010 (WP_023850227.1, 349 aa)
- Efp, Translation elongation factor P (EF-P)/translation initiation factor 5A (eIF-5A) (COG0231): GQA70_RS13635 (WP_023848345.1, 187 aa)
- Tsf, Translation elongation factor EF-Ts (COG0264): GQA70_RS09680 (WP_023848077.1, 291 aa)
- InfC, Translation initiation factor IF-3 (COG0290): GQA70_RS12145 (WP_251374262.1, 152 aa)
- InfA, Translation initiation factor IF-1 (COG0361): GQA70_RS05935 (WP_023849011.1, 72 aa)
- FusA, Translation elongation factor EF-G, a GTPase (COG0480): GQA70_RS17150 (WP_023850988.1, 707 aa)
- InfB, Translation initiation factor IF-2, a GTPase (COG0532): GQA70_RS00890 (WP_023848540.1, 828 aa)
- PrfB, Protein chain release factor PrfB (COG1186): GQA70_RS09555 (WP_039615950.1, 374 aa), GQA70_RS18810 (WP_023851402.1, 139 aa)
- PrfC, Peptide chain release factor RF-3 (COG4108): GQA70_RS10580 (WP_023850621.1, 532 aa)
Not found in this genome: SUI1 (COG0023), SUI2 (COG1093), GCD2 (COG1184), eRF1 (COG1503), GCD7 (COG1601), TIF6 (COG1976), EFB1 (COG2092), SelB (COG3276), TEF1 (COG5256), GCD11 (COG5257)

Pathway or system: Translation factors.
